Purine biosynthesis in Streptococcus agalactiae 2603VR

Genome GCF_000007265.1 (Bacilli); 15 of 20 orthologous groups present.

- PurF, Glutamine phosphoribosylpyrophosphate amidotransferase (COG0034; EC 2.4.2.14): SAG_RS02755 (WP_000220683.1, 484 aa)
  5-phospho-beta-D-ribosylamine + L-glutamate + diphosphate = 5-phospho-alpha-D-ribose 1-diphosphate + L-glutamine + H2O
- PurD, Phosphoribosylamine-glycine ligase (COG0151; EC 6.3.4.13): SAG_RS02840 (WP_000772169.1, 421 aa)
  5-phospho-beta-D-ribosylamine + glycine + ATP = N(1)-(5-phospho-beta-D-ribosyl)glycinamide + ADP + phosphate + H(+)
- PurN, Folate-dependent phosphoribosylglycinamide formyltransferase (COG0299; EC 2.1.2.2): SAG_RS02765 (WP_000686114.1, 182 aa)
  N(1)-(5-phospho-beta-D-ribosyl)glycinamide + (6R)-10-formyltetrahydrofolate = N(2)-formyl-N(1)-(5-phospho-beta-D-ribosyl)glycinamide + (6S)-5,6,7,8-tetrahydrofolate + H(+)
- PurL1, Phosphoribosylformylglycinamidine (FGAM) synthase, synthetase domain (COG0046; EC 6.3.5.3): SAG_RS02750 (WP_001042256.1, 1241 aa)
  N(2)-formyl-N(1)-(5-phospho-beta-D-ribosyl)glycinamide + L-glutamine + ATP + H2O = 2-formamido-N(1)-(5-O-phospho-beta-D-ribosyl)acetamidine + L-glutamate + ADP + phosphate + H(+)
- PurL2, Phosphoribosylformylglycinamidine (FGAM) synthase, glutamine amidotransferase domain (COG0047; EC 6.3.5.3): SAG_RS02750 (WP_001042256.1, 1241 aa)
  N(2)-formyl-N(1)-(5-phospho-beta-D-ribosyl)glycinamide + L-glutamine + ATP + H2O = 2-formamido-N(1)-(5-O-phospho-beta-D-ribosyl)acetamidine + L-glutamate + ADP + phosphate + H(+)
- PurM, Phosphoribosylaminoimidazole (AIR) synthetase (COG0150; EC 6.3.3.1): SAG_RS02760 (WP_001291337.1, 340 aa)
  2-formamido-N(1)-(5-O-phospho-beta-D-ribosyl)acetamidine + ATP = 5-amino-1-(5-phospho-beta-D-ribosyl)imidazole + ADP + phosphate + H(+)
- PurK, Phosphoribosylaminoimidazole carboxylase (NCAIR synthetase) (COG0026; EC 6.3.4.18): SAG_RS02850 (WP_001084004.1, 363 aa)
  5-amino-1-(5-phospho-beta-D-ribosyl)imidazole + hydrogencarbonate + ATP = 5-carboxyamino-1-(5-phospho-D-ribosyl)imidazole + ADP + phosphate + 2 H(+)
- PurE, Phosphoribosylcarboxyaminoimidazole (NCAIR) mutase (COG0041; EC 5.4.99.18): SAG_RS02845 (WP_001182532.1, 162 aa)
  5-carboxyamino-1-(5-phospho-D-ribosyl)imidazole + H(+) = 5-amino-1-(5-phospho-D-ribosyl)imidazole-4-carboxylate
- PurC, Phosphoribosylaminoimidazole-succinocarboxamide (SAICAR) synthase (COG0152; EC 6.3.2.6): SAG_RS02745 (WP_000184494.1, 234 aa)
  5-amino-1-(5-phospho-D-ribosyl)imidazole-4-carboxylate + L-aspartate + ATP = (2S)-2-[5-amino-1-(5-phospho-beta-D-ribosyl)imidazole-4-carboxamido]succinate + ADP + phosphate + 2 H(+)
- PurB, Adenylosuccinate lyase (COG0015; EC 4.3.2.2): SAG_RS02860 (WP_000572887.1, 432 aa)
  (1) N(6)-(1,2-dicarboxyethyl)-AMP = fumarate + AMP. (2) (2S)-2-[5-amino-1-(5-phospho-beta-D-ribosyl)imidazole-4-carboxamido]succinate = 5-amino-1-(5-phospho-beta-D-ribosyl)imidazole-4-carboxamide + fumarate
- PurH, Phosphoribosylaminoimidazolecarboxamide formyltransferase (AICAR transformylase) (COG0138; EC 2.1.2.3): SAG_RS02775 (WP_000166549.1, 515 aa)
  (6R)-10-formyltetrahydrofolate + 5-amino-1-(5-phospho-beta-D-ribosyl)imidazole-4-carboxamide = 5-formamido-1-(5-phospho-D-ribosyl)imidazole-4-carboxamide + (6S)-5,6,7,8-tetrahydrofolate
- PurA, Adenylosuccinate synthase (COG0104; EC 6.3.4.4): SAG_RS11660 (WP_000205037.1, 430 aa)
  IMP + L-aspartate + GTP = N(6)-(1,2-dicarboxyethyl)-AMP + GDP + phosphate + 2 H(+)
- GuaB, IMP dehydrogenase/GMP reductase (COG0516; EC 1.1.1.205): SAG_RS08155 (WP_000481328.1, 327 aa), SAG_RS13300 (WP_000073440.1, 493 aa)
  IMP + NAD(+) + H2O = XMP + NADH + H(+)
- GuaA1, GMP synthase, glutamine amidotransferase domain (COG0518; EC 6.3.5.2): SAG_RS07565 (WP_000129872.1, 520 aa)
  XMP + L-glutamine + ATP + H2O = GMP + L-glutamate + AMP + diphosphate + 2 H(+)
- GuaA2, GMP synthase, PP-ATPase domain/subunit (COG0519; EC 6.3.5.2): SAG_RS07565 (WP_000129872.1, 520 aa)
  XMP + L-glutamine + ATP + H2O = GMP + L-glutamate + AMP + diphosphate + 2 H(+)
Not found in this genome: PurT (COG0027), PurU (COG0788), PurS (COG1828), PurP (COG1759), PurO (COG3363)
